Hypericibacter-adhaerens (paromita98/RECONSTRUCTION-OF-GENOME-SCALE-METABOLIC-MODEL): D-glucuronate degradation II
Organism: Hypericibacter adhaerens
6 reactions and 20 genes.

- H2O + NAD + D-Galacturonate ⇌ 2 H+ + NADH + D-Mucic acid in the cytosol. D-galacturonate:NAD+ 1-oxidoreductase (EC 1.1.1.203, 1.2.1.35), encoded by NZ_CP042582_1_1215663_1216334. KEGG R01981; MetaNetX MNXR107259.
- H2O + NAD + galacturonate ⇌ 2 H+ + NADH + D-Mucic acid in the cytosol. D-galacturonate:NAD+ 1-oxidoreductase (EC 1.1.1.203, 1.2.1.35), encoded by NZ_CP042582_1_1215663_1216334.
- H+ + 5-Dehydro-4-deoxy-D-glucarate → H2O + CO2 + 2,5-Dioxopentanoate in the cytosol. 5-Dehydro-4-deoxy-D-glucarate hydro-lyase (decarboxylating) (EC 4.2.1.41), no gene assigned. KEGG R02279; MetaNetX MNXR107425.
- H2O + NADP + 2,5-Dioxopentanoate ⇌ 2 H+ + 2-Oxoglutarate + NADPH in the cytosol. 2,5-dioxopentanoate:NADP+ 5-oxidoreductase (EC 1.2.1.3, 1.1.1.70), encoded by NZ_CP042582_1_1089426_1090826 or NZ_CP042582_1_1453657_1452206 or NZ_CP042582_1_1991467_1992936 or NZ_CP042582_1_2425901_2427379 or NZ_CP042582_1_2951513_2950020 or NZ_CP042582_1_2965611_2967056 or NZ_CP042582_1_3060313_3058838 or NZ_CP042582_1_3361467_3360052 or NZ_CP042582_1_4032041_4030596 or NZ_CP042582_1_4076537_4075089 or NZ_CP042582_1_4664060_4662630 or NZ_CP042582_1_5062101_5063570 or NZ_CP042582_1_5118402_5119871 or NZ_CP042582_1_5321952_5320549 or NZ_CP042582_1_5355824_5357293 or NZ_CP042582_1_714560_713142 or NZ_CP042582_1_716219_714801 or NZ_CP042582_1_722173_720722 or NZ_CP042582_1_957143_958567. KEGG R00264; MetaNetX MNXR106443.
- H2O + NAD + Glucuronate ⇌ 2 H+ + NADH + Glucarate in the cytosol. D-glucuronate:NAD+ 1-oxidoreductase (EC 1.1.1.203, 1.2.1.35), encoded by NZ_CP042582_1_1215663_1216334.
- H2O + NAD + beta-D-Glucuronic acid ⇌ 2 H+ + NADH + Glucarate in the cytosol. D-glucuronate:NAD+ 1-oxidoreductase (EC 1.1.1.203, 1.2.1.35), encoded by NZ_CP042582_1_1215663_1216334.